# ABC transporters - Nomia melanderi (Alkali bee)
KEGG pathway nmea02010
Organism: Nomia melanderi (Alkali bee) (Eukaryotes > Animals > Insects > Hymenoptera)
Genes are placed on KEGG's reference pathway by orthology. The organism may not use every step.
Class: Environmental Information Processing > Membrane transport

The ATP-binding cassette (ABC) transporters form one of the largest known protein families, and are widespread in bacteria, archaea, and eukaryotes. They couple ATP hydrolysis to active transport of a wide variety of substrates such as ions, sugars, lipids, sterols, peptides, proteins, and drugs. The structure of a prokaryotic ABC transporter usually consists of three components; typically two integral membrane proteins each having six transmembrane segments, two peripheral proteins that bind and hydrolyze ATP, and a periplasmic (or lipoprotein) substrate-binding protein. Many of the genes for the three components form operons as in fact observed in many bacterial and archaeal genomes. On the other hand, in a typical eukaryotic ABC transporter, the membrane spanning protein and the ATP-binding protein are fused, forming a multi-domain protein with the membrane-spanning domain (MSD) and the nucleotide-binding domain (NBD).

Genes:
* ldd (116430078): uncharacterized protein LOC116430078 isoform X1 [K05641]
* 116429359: phospholipid-transporting ATPase ABCA1-like [K05643]
* 116433884: ATP-binding cassette sub-family A member 5-like isoform X1 [K05648]
* 116432465: mitochondrial potassium channel ATP-binding subunit [K05655]
* 116428292: ATP-binding cassette sub-family B member 10, mitochondrial [K05657]
* Mdr49 (116430079): multidrug resistance protein homolog 49 isoform X1 [K05658; EC 7.6.2.2]
* Hmt-1 (116433992): ATP-binding cassette sub-family B member 6, mitochondrial [K05661]
* ABCB7 (116431879): ATP-binding cassette sub-family B member 7, mitochondrial [K05662]
* MRP (116427236): multidrug resistance-associated protein 1-like isoform X1 [K05665; EC 7.6.2.3]
* 116435101: probable multidrug resistance-associated protein lethal(2)03659 isoform X1 [K05673]
* 116428285: multidrug resistance-associated protein 4-like [K05673]
* 116428286: probable multidrug resistance-associated protein lethal(2)03659 isoform X1 [K05673]
* 116429656: probable multidrug resistance-associated protein lethal(2)03659 [K05673]
* 116433398: multidrug resistance-associated protein 4-like [K05673]
* 116431269: multidrug resistance-associated protein 7 [K05674]
* ABCD (116427638): ATP-binding cassette sub-family D member isoform X1 [K05676; EC 7.6.2.4]
* Pmp70 (116432977): ATP-binding cassette sub-family D member 3 [K05677; EC 7.6.2.4]
* 116427227: ATP-binding cassette sub-family G member 1-like isoform X1 [K05679]
* 116427239: ATP-binding cassette sub-family G member 4 [K05679]
* Atet (116427246): ATP-binding cassette sub-family G member 4-like [K05679]
* 116424369: ATP-binding cassette sub-family G member 1 isoform X1 [K05679]
* 116424235: ATP-binding cassette sub-family G member 4-like [K05679]
* 116424139: ATP-binding cassette sub-family G member 4 [K05680]
* 116424140: ATP-binding cassette sub-family G member 4-like [K05680]
* E23 (116430599): ABC transporter G family member 9 [K05681]
* 116426295: ATP-binding cassette sub-family G member 5 [K05683]
* 116426254: ATP-binding cassette sub-family G member 5 [K05684]
